Bacterial secretion system - Lentibacter algarum
KEGG pathway lalg03070
Organism: Lentibacter algarum (Prokaryotes > Bacteria > Alphaproteobacteria > Lentibacter)
Genes are placed on KEGG's reference pathway by orthology. The organism may not use every step.
Class: Environmental Information Processing > Membrane transport

Genes
* bepC (LentiSH36_00920): Outer membrane efflux protein BepC precursor [K12340]
* LentiSH36_02166: putative outer membrane efflux protein [K12340]
* secD (LentiSH36_01543): protein-export membrane protein SecD [K03072]
* secF (LentiSH36_01542): protein-export membrane protein SecF [K03074]
* LentiSH36_00480: putative preprotein translocase, secE subunit [K03073]
* LentiSH36_01602: preprotein translocase secG-like protein [K03075]
* secY (LentiSH36_00372): preprotein translocase SecY [K03076]
* LentiSH36_01544: preprotein translocase YajC-like protein [K03210]
* oxaA (LentiSH36_02138): inner membrane protein OxaA [K03217]
* secA (LentiSH36_02878): protein translocase subunit SecA [K03070; EC 7.4.2.8]
* LentiSH36_00671: signal recognition particle-docking protein FtsY [K03110]
* secB (LentiSH36_02778): protein-export protein SecB [K03071]
* LentiSH36_02352: signal recognition particle subunit FFH/SRP54 (srp54) [K03106; EC 3.6.5.4]
* tatA (LentiSH36_01487): putative independent protein translocase protein TatA [K03116]
* tatB (LentiSH36_01486): putative sec-independent protein translocase protein TatB [K03117]
* tatC (LentiSH36_01485): putative sec-independent protein translocase protein TatC [K03118]
